1,6-anhydro-N-acetylmuramate degradation in Kribbella caucasensis

Class: Amino-sugar metabolism. Proteins placed by automatic annotation (unreviewed entries).

Member: anhydro-N-acetylmuramic acid kinase (EC 2.7.1.170). Genes: anmK (EV643_101381, A0A4R6KPY0)
  1,6-anhydro-N-acetyl-beta-muramate + ATP + H2O = N-acetyl-D-muramate 6-phosphate + ADP + H(+) [RHEA:24952]
